MapMan bin: Protein modification > phosphorylation > TKL protein kinase superfamily > protein kinase (LRR-IV)
Species: Beta vulgaris subsp. vulgaris
Database: MapMan bin assignment (MapMan store resource 534)
Identifier: 18.4.1.4
Parent bin: Protein modification > phosphorylation > TKL protein kinase superfamily

Genes assigned to this bin (3):
- bv1_019090_rims
- bv5_102020_wkwk
- bv3_055680_ezdc
